Pathway: Propanoate metabolism - Thalassobellus suaedae
KEGG pathway tsx00640
Organism: Thalassobellus suaedae (Prokaryotes > Bacteria > Bacteroidota > Thalassobellus)
Projected from a reference pathway through KEGG orthologs, so not all of it need apply to this organism.
Only part of this genome's gene assignments is listed here.
Class: Metabolism > Carbohydrate metabolism

## Propanoyl-CoA metabolism, propanoyl-CoA => succinyl-CoA (module M00741, partly present)
(1) Propanoyl-CoA => (S)-Methylmalonyl-CoA. Reaction R01859.
(2) (S)-Methylmalonyl-CoA <=> (R)-Methylmalonyl-CoA. (R)-Methylmalonyl-CoA <=> (S)-Methylmalonyl-CoA (R02765, EC 5.1.99.1). Catalysed by methylmalonyl-CoA/ethylmalonyl-CoA epimerase: mce (RHP49_04350), mce (RHP49_07400).
(3) (R)-Methylmalonyl-CoA <=> Succinyl-CoA (R00833, EC 5.4.99.2). Catalysed by methylmalonyl-CoA mutase: scpA (RHP49_04315), RHP49_04320, RHP49_10915.

## Further reactions
  (Z)-But-2-ene-1,2,3-tricarboxylate <=> (2S,3R)-3-Hydroxybutane-1,2,3-tricarboxylate. (2S,3R)-3-Hydroxybutane-1,2,3-tricarboxylate <=> (Z)-But-2-ene-1,2,3-tricarboxylate + H2O (R04425, EC 4.2.1.99). Catalysed by aconitate hydratase 2 / 2-methylisocitrate dehydratase: RHP49_13085; aconitate hydratase A / 2-methylisocitrate dehydratase: RHP49_13090.
  Propanoyl-CoA <=> Propionyladenylate. Propionyladenylate + CoA <=> AMP + Propanoyl-CoA (R00926, EC 6.2.1.1). Catalysed by acetyl-CoA synthetase: acs (RHP49_13040).
  Propionyladenylate <=> Propanoate. ATP + Propanoate <=> Diphosphate + Propionyladenylate (R01354, EC 6.2.1.1). Catalysed by acetyl-CoA synthetase: acs.
  Propanoyl phosphate <=> Propanoyl-CoA. Propanoyl-CoA + Orthophosphate <=> Propanoyl phosphate + CoA (R00921, EC 2.3.1.8). Catalysed by phosphate acetyltransferase: pta (RHP49_04800).
  2-Oxobutanoate <=> Propanoyl-CoA. 2-Oxobutanoate + CoA <=> Propanoyl-CoA + Formate (R06987, EC 2.3.1.54). Catalysed by formate C-acetyltransferase: pflB (RHP49_02945).
  Thiamin diphosphate + 2-Oxobutanoate => 2-(alpha-Hydroxypropyl)thiamine diphosphate. 2-Oxobutanoate + Thiamin diphosphate <=> 2-(alpha-Hydroxypropyl)thiamine diphosphate + CO2 (R10996, EC 1.2.4.4). Catalysed by 2-oxoisovalerate dehydrogenase E1 component: RHP49_15775.
  2-(alpha-Hydroxypropyl)thiamine diphosphate + Enzyme N6-(lipoyl)lysine <=> Enzyme N6-(S-propyldihydrolipoyl)lysine + Thiamin diphosphate (R10997, EC 1.2.4.4). Catalysed by 2-oxoisovalerate dehydrogenase E1 component: RHP49_15775.
  Enzyme N6-(dihydrolipoyl)lysine => Enzyme N6-(lipoyl)lysine. Enzyme N6-(dihydrolipoyl)lysine + NAD+ <=> Enzyme N6-(lipoyl)lysine + NADH + H+ (R07618, EC 1.8.1.4). Catalysed by dihydrolipoyl dehydrogenase: lpdA (RHP49_00845), lpdA (RHP49_14285).
  Propanoate <=> Propanoyl phosphate. ATP + Propanoate <=> ADP + Propanoyl phosphate (R01353, EC 2.7.2.1). Catalysed by acetate kinase: RHP49_04805.
  beta-Alanine <=> 3-Oxopropanoate. beta-Alanine + 2-Oxoglutarate <=> 3-Oxopropanoate + L-Glutamate (R00908, EC 2.6.1.19). Catalysed by 4-aminobutyrate aminotransferase / (S)-3-amino-2-methylpropionate transaminase / 5-aminovalerate transaminase: RHP49_07410.
  Acetyl-CoA => Malonyl-CoA. ATP + Acetyl-CoA + HCO3- <=> ADP + Orthophosphate + Malonyl-CoA (R00742, EC 6.4.1.2). Catalysed by acetyl-CoA carboxylase, biotin carboxylase subunit: accC (RHP49_07475); acetyl-CoA carboxylase carboxyl transferase subunit alpha: RHP49_01060; acetyl-CoA carboxylase biotin carboxyl carrier protein: accB (RHP49_07470).
  Succinate <=> Succinyl-CoA. ATP + Succinate + CoA <=> ADP + Orthophosphate + Succinyl-CoA (R00405, EC 6.2.1.5). Catalysed by succinyl-CoA synthetase alpha subunit: sucD (RHP49_15375); succinyl-CoA synthetase beta subunit: sucC (RHP49_01280).
